A KEGG organism pathway
Organism: Harpegnathos saltator (Jerdon's jumping ant) (Eukaryotes > Animals > Insects > Hymenoptera)
Derived from the reference map by orthology, which does not show that the pathway is active here.

## Reaction sequence 1
(1) D-Mannose => D-Mannose 6-phosphate. ATP + D-Mannose <=> ADP + D-Mannose 6-phosphate (R01326, EC 2.7.1.1). Catalysed by hexokinase: 105189616, Hex-A (105189946).
(2) D-Mannose 6-phosphate <=> D-Mannose 1-phosphate (R01818, EC 5.4.2.8). Catalysed by phosphomannomutase: Pmm2 (105188181).
(3) D-Mannose 1-phosphate => GDP-mannose. GTP + D-Mannose 1-phosphate <=> Diphosphate + GDP-mannose (R00885, EC 2.7.7.13). Catalysed by mannose-1-phosphate guanylyltransferase: Gmppa (105183514), Gmppb (105191086).

## Reaction sequence 2
(1) GDP-mannose => GDP-4-dehydro-6-deoxy-D-mannose. GDP-mannose <=> GDP-4-dehydro-6-deoxy-D-mannose + H2O (R00888, EC 4.2.1.47). Catalysed by GDPmannose 4,6-dehydratase: Gmd (105187602).
(2) GDP-4-dehydro-6-deoxy-D-mannose => GDP-L-fucose. GDP-L-fucose + NADP+ <=> GDP-4-dehydro-6-deoxy-D-mannose + NADPH + H+ (R05692, EC 1.1.1.271). Catalysed by GDP-L-fucose synthase: Gmer (105191349).

## Further reactions
  D-Fructose 6-phosphate <=> D-Mannose 6-phosphate. D-Mannose 6-phosphate <=> D-Fructose 6-phosphate (R00772, EC 5.3.1.8). Catalysed by mannose-6-phosphate isomerase: Mpi (105185142).
  D-Fructose => D-Fructose 6-phosphate. ATP + D-Fructose <=> ADP + D-Fructose 6-phosphate (R00760, EC 2.7.1.1). Catalysed by hexokinase: 105189616, Hex-A.
  D-Fructose 6-phosphate => D-Fructose 1,6-bisphosphate. ATP + D-Fructose 6-phosphate <=> ADP + D-Fructose 1,6-bisphosphate (R00756, EC 2.7.1.11). Catalysed by 6-phosphofructokinase 1: Pfk (105182502).
  D-Fructose 1,6-bisphosphate => D-Fructose 6-phosphate. D-Fructose 1,6-bisphosphate + H2O <=> D-Fructose 6-phosphate + Orthophosphate (R00762, EC 3.1.3.11). Catalysed by fructose-1,6-bisphosphatase I: fbp (105192300).
  D-Fructose 1,6-bisphosphate <=> D-Glyceraldehyde 3-phosphate. D-Fructose 1,6-bisphosphate <=> Glycerone phosphate + D-Glyceraldehyde 3-phosphate (R01068, EC 4.1.2.13). Catalysed by fructose-bisphosphate aldolase, class I: Ald1 (105183114), 105183117.
  D-Glyceraldehyde 3-phosphate <=> Glycerone phosphate (R01015, EC 5.3.1.1). Catalysed by triosephosphate isomerase (TIM): Tpi (105187557).
  beta-D-Fructose 2,6-bisphosphate => D-Fructose 6-phosphate. beta-D-Fructose 2,6-bisphosphate + H2O <=> D-Fructose 6-phosphate + Orthophosphate (R00763, EC 3.1.3.46). Catalysed by 6-phosphofructo-2-kinase / fructose-2,6-biphosphatase 3: 105185224; 6-phosphofructo-2-kinase / fructose-2,6-biphosphatase 2: Pfrx (105187412).
  D-Fructose => D-Fructose 1-phosphate. ATP + D-Fructose <=> ADP + D-Fructose 1-phosphate (R00866, EC 2.7.1.3). Catalysed by ketohexokinase: 105189958.
  D-Fructose 1-phosphate <=> Glycerone phosphate + D-Glyceraldehyde (R02568, EC 4.1.2.13). Catalysed by fructose-bisphosphate aldolase, class I: Ald1, 105183117.
  beta-D-Fructose 2,6-bisphosphate => beta-D-Fructose 6-phosphate. beta-D-Fructose 2,6-bisphosphate + H2O <=> beta-D-Fructose 6-phosphate + Orthophosphate (R02731, EC 3.1.3.46). Catalysed by 6-phosphofructo-2-kinase / fructose-2,6-biphosphatase 3: 105185224.
  D-Sorbitol <=> D-Fructose. D-Sorbitol + NAD+ <=> D-Fructose + NADH + H+ (R00875, EC 1.1.1.14). Catalysed by L-iditol 2-dehydrogenase: 105184238.
  L-Fuconate => 2-Dehydro-3-deoxy-L-fuconate. L-Fuconate <=> 2-Dehydro-3-deoxy-L-fuconate + H2O (R03688, EC 4.2.1.68). Catalysed by L-fuconate dehydratase: 105181893.

This pathway is Fructose and mannose metabolism - Harpegnathos saltator (Jerdon's jumping ant).
KEGG pathway hst00051
Class: Metabolism > Carbohydrate metabolism

## Modules complete in this genome
  GDP-L-Fuc biosynthesis, GDP-Man => GDP-L-Fuc (M01016)
  GDP-Man biosynthesis, Man => GDP-Man (M01015)
  GDP-Man biosynthesis, Fru-6P => GDP-Man (M01000)
